UDP-alpha-D-glucuronate biosynthesis in Lophotis ruficrista

Class: Nucleotide-sugar biosynthesis. Proteins placed by automatic annotation (unreviewed entries).

Sub-pathway: UDP-alpha-D-glucuronate from UDP-alpha-D-glucose
Step 1 of 1: UDP-glucose 6-dehydrogenase (EC 1.1.1.22). Genes: Ugdh (LOPRUF_R06704, A0A7K8JPG1)
  UDP-alpha-D-glucose + 2 NAD(+) + H2O = UDP-alpha-D-glucuronate + 2 NADH + 3 H(+) [RHEA:23596]
